Glycine, serine and threonine metabolism - Lacticaseibacillus huelsenbergensis
KEGG pathway lhn00260
Organism: Lacticaseibacillus huelsenbergensis (Prokaryotes > Bacteria > Bacilli > Lacticaseibacillus)
Derived from the reference map by orthology, which does not show that the pathway is active here.
Only part of this genome's gene assignments is listed here.
Class: Metabolism > Amino acid metabolism

Serine is derived from 3-phospho-D-glycerate, an intermediate of glycolysis, and glycine is derived from serine. Threonine is an essential amino acid, which animals cannot synthesize. In bacteria and plants, threonine is derived from aspartate.

## Reactions
L-Homoserine => O-Phospho-L-homoserine. ATP + L-Homoserine <=> ADP + O-Phospho-L-homoserine (R01771, EC 2.7.1.39). Catalysed by homoserine kinase: thrB (LHUE1_000264).
O-Phospho-L-homoserine => L-Threonine. O-Phospho-L-homoserine + H2O <=> L-Threonine + Orthophosphate (R01466, EC 4.2.3.1). Catalysed by threonine synthase: thrC (LHUE1_000265).
L-Serine => Pyruvate. L-Serine <=> Pyruvate + Ammonia (R00220, EC 4.3.1.17, 4.3.1.19). Catalysed by L-serine dehydratase: sdaAB (LHUE1_002275), sdaAA (LHUE1_002276); threonine dehydratase: tdcB (LHUE1_000293).
Dihydrolipoylprotein => Lipoylprotein. Dihydrolipoylprotein + NAD+ <=> Lipoylprotein + NADH + H+ (R03815, EC 1.8.1.4). Catalysed by dihydrolipoyl dehydrogenase: lpdA (LHUE1_002379).
L-Threonine => 2-Oxobutanoate. L-Threonine <=> 2-Oxobutanoate + Ammonia (R00996, EC 4.3.1.19). Catalysed by threonine dehydratase: tdcB.
D-Glycerate <=> Hydroxypyruvate. D-Glycerate + NAD+ <=> Hydroxypyruvate + NADH + H+ (R01388, EC 1.1.1.29). Catalysed by glycerate dehydrogenase: LHUE1_001030.
2-Phospho-D-glycerate <=> 3-Phospho-D-glycerate (R01518, EC 5.4.2.11). Catalysed by 2,3-bisphosphoglycerate-dependent phosphoglycerate mutase: LHUE1_000247, LHUE1_000444.
